A KEGG organism pathway
Organism: Protobothrops mucrosquamatus (Taiwan habu) (Eukaryotes > Animals > Reptiles > Squamata)
Derived from the reference map by orthology, which does not show that the pathway is active here.

Interactions and regulation (reference wiring, genes placed by orthology)
- L-Leucine inhibits SESN2.
- SESN2 inhibits MIOS group (MIOS, SEH1L, WDR24, WDR59, SEC13).
- MIOS group inhibits DEPDC5/NPRL2/NPRL3.
- DEPDC5/NPRL2/NPRL3 inhibits 107303206 [RRAGA_B].
- 107303206 [RRAGA_B] binds RRAGC/RRAGD.
- L-Arginine inhibits CASTOR1.
- CASTOR1 inhibits MIOS group.
- CASTOR1 binds CASTOR2.
- SLC7A5 binds SLC3A2/107291637 [SLC3A2].
- AMP activates PRKAA2/PRKAA1.
- PRKAA2/PRKAA1 activates the complex of TSC1/TSC2 + 107291508 [TBC1D7] by phosphorylation.
- PRKAA2/PRKAA1 inhibits MTOR by phosphorylation.
- The complex of TSC1/TSC2 + 107291508 [TBC1D7] inhibits RHEB.
- RHEB activates MTOR.
- MTOR binds MLST8, TELO2, RPTOR and TTI1.
- MTOR activates CLIP1, GRB10, LPIN3/LPIN1/LPIN2 and RPS6KB2/RPS6KB1 by phosphorylation.
- MTOR inhibits ULK1/ULK2/107300253 [ULK2] by phosphorylation.
- TELO2 binds TTI1.
- RPS6KB2/RPS6KB1 activates EIF4B and 107295928 [RP-S6e] by phosphorylation.
- The complex of STK11 + STRADA/STRADB + CAB39 activates PRKAA2/PRKAA1 by phosphorylation.
- SLC38A9/107299907 [SLC38A9] activates LAMTOR1 group (LAMTOR1, LAMTOR2, LAMTOR3, LAMTOR4, LAMTOR5).
- LAMTOR1 group activates the complex of 107303206 [RRAGA_B] + RRAGC/RRAGD.
- The complex of 107303206 [RRAGA_B] + RRAGC/RRAGD activates MTOR.
- ATP6V1A group (ATP6V1A, ATP6V1B2, ATP6V1C1, ATP6V1C2, ATP6V1D, ATP6V1E1, ATP6V1F, ATP6V1G3, ATP6V1G1, ATP6V1G2, ATP6V1H, 107293815 [ATPeV1A], 107299016 [ATPeV1B], 107299386 [ATPeV1B]) activates LAMTOR1 group.
- FNIP1/FNIP2 binds FLCN.
- The complex of FLCN + FNIP1/FNIP2 activates the complex of 107303206 [RRAGA_B] + RRAGC/RRAGD.
- SKP2 inhibits 107303206 [RRAGA_B] by ubiquitination.
- RNF152 inhibits 107303206 [RRAGA_B] by ubiquitination.
- WNT1 group (WNT1, WNT2B, WNT3A, WNT3, WNT4, WNT5A, WNT5B, WNT6, WNT7B, WNT8A, WNT8B, WNT9A, WNT9B, WNT10A, WNT16, 107285548 [WNT7], 107298589 [WNT10], 107300607 [WNT11], 107301123 [WNT11]) activates the complex of FZD1 group (FZD1, FZD2, FZD3, FZD4, FZD8, FZD5, FZD6, FZD9, FZD10, 107294763 [FZD1_7]) + LRP6/107285827 [LRP5_6].
- The complex of FZD1 group + LRP6/107285827 [LRP5_6] activates DVL1/DVL3/DVL2.
- DVL1/DVL3/DVL2 inhibits GSK3B.
- GSK3B activates the complex of TSC1/TSC2 + 107291508 [TBC1D7] by phosphorylation.
- 107296549 [TNF] activates 107284100 [TNFRSF1A].
- 107284100 [TNFRSF1A] activates IKBKB.
- IKBKB inhibits the complex of TSC1/TSC2 + 107291508 [TBC1D7] by phosphorylation.
- FZD1 group binds LRP6/107285827 [LRP5_6].
- DDIT4 activates the complex of TSC1/TSC2 + 107291508 [TBC1D7].
- DEPTOR/107298406 [DEPTOR] inhibits MTOR.
- PTEN inhibits Phosphatidylinositol-3,4,5-trisphosphate by phosphorylation.
- Phosphatidylinositol-3,4,5-trisphosphate activates PDPK1.
- PDPK1 activates AKT2/AKT3/AKT1 by phosphorylation.
- AKT2/AKT3/AKT1 activates CHUK/114923654 [IKBKA].
- AKT2/AKT3/AKT1 inhibits 107282550 [AKT1S1]/107298507 [AKT1S1] and the complex of TSC1/TSC2 + 107291508 [TBC1D7] by phosphorylation.
- 107282550 [AKT1S1]/107298507 [AKT1S1] inhibits RPTOR and MTOR.
- CHUK/114923654 [IKBKA] activates MTOR by phosphorylation.
- MTOR binds RICTOR.
- MTOR activates RHOA/107288688 [RHOA]/107296007 [RHOA], PRKCB/107282442 [PRKCG]/107288141 [PRKCG] and SGK1 by phosphorylation.
- RICTOR binds PRR5L/PRR5/107301136 [PRR5].
- IGF1/INS activates IGF1R.
- IGF1R activates GRB2 and IRS1.
- GRB2 activates SOS1/SOS2.
- SOS1/SOS2 activates HRAS group (HRAS, KRAS, NRAS, 107282493 [KRAS], 107296269 [KRAS]).
- HRAS group activates BRAF/107295520 [RAF1].
- BRAF/107295520 [RAF1] activates MAP2K1/MAP2K2 by phosphorylation.
- MAP2K1/MAP2K2 activates MAPK1/107282702 [ERK]/107293871 [ERK] by phosphorylation.
- MAPK1/107282702 [ERK]/107293871 [ERK] activates RPS6KA2 group (RPS6KA2, RPS6KA1, RPS6KA6, RPS6KA3) by phosphorylation.
- MAPK1/107282702 [ERK]/107293871 [ERK] inhibits the complex of TSC1/TSC2 + 107291508 [TBC1D7] by phosphorylation.
- RPS6KA2 group inhibits the complex of TSC1/TSC2 + 107291508 [TBC1D7] by phosphorylation.
- IRS1 activates PIK3CA group (PIK3CA, PIK3CB, PIK3CD, PIK3R2, PIK3R1, 107284997 [PIK3CA_B_D], 107283596 [PIK3R1_2_3]) by phosphorylation.
- PIK3CA group activates Phosphatidylinositol-3,4,5-trisphosphate.
- PIK3CA group activates MTOR by phosphorylation.
- GRB10 inhibits IGF1R.
- RPS6KB2/RPS6KB1 inhibits IRS1 by phosphorylation.

Genes
- WNT2B (107300573): protein Wnt-2b [K00182]
- WNT3A (107286014): protein Wnt-3a [K00312]
- WNT3 (107303109): proto-oncogene Wnt-3 [K00312]
- WNT4 (107290018): protein Wnt-4 [K00408]
- WNT5A (107292714): protein Wnt-5a isoform X1 [K00444]
- WNT5B (107294505): protein Wnt-5b isoform X1 [K00444]
- WNT6 (107292513): protein Wnt-6 [K00445]
- 107285548: wingless-type MMTV integration site family, member 7 [K00572]
- WNT7B (107287015): protein Wnt-7b [K00572]
- WNT8A (107289015): protein Wnt-8a [K00714]
- WNT8B (107292979): protein Wnt-8b [K00714]
- 107284997: phosphatidylinositol-4,5-bisphosphate 3-kinase catalytic subunit alpha/beta/delta [K00922; EC 2.7.1.153]
- PIK3CA (107285699): phosphatidylinositol 4,5-bisphosphate 3-kinase catalytic subunit alpha isoform [K00922; EC 2.7.1.153]
- PIK3CB (107292269): phosphatidylinositol 4,5-bisphosphate 3-kinase catalytic subunit beta isoform [K00922; EC 2.7.1.153]
- PIK3CD (107292340): phosphatidylinositol 4,5-bisphosphate 3-kinase catalytic subunit delta isoform [K00922; EC 2.7.1.153]
- WNT9A (107285998): protein Wnt-9a [K01064]
- WNT9B (107303007): protein Wnt-9b [K01064]
- PTEN (107285111): phosphatidylinositol 3,4,5-trisphosphate 3-phosphatase and dual-specificity protein phosphatase PTEN [K01110; EC 3.1.3.16, 3.1.3.48, 3.1.3.67]
- WNT10A (107292514): protein Wnt-10a [K01357]
- 107298589: wingless-type MMTV integration site family, member 10 [K01357]
- 107300607: wingless-type MMTV integration site family, member 11 [K01384]
- 107301123: wingless-type MMTV integration site family, member 11 [K01384]
- WNT16 (107293140): protein Wnt-16 [K01558]
- ATP6V1H (107291185): V-type proton ATPase subunit H [K02144]
- ATP6V1A (107284113): V-type H+-transporting ATPase subunit A [K02145; EC 7.1.2.2]
- 107293815: V-type H+-transporting ATPase subunit A [K02145; EC 7.1.2.2]
- ATP6V1B2 (107297460): V-type H+-transporting ATPase subunit B [K02147]
- 107299016: V-type H+-transporting ATPase subunit B [K02147]
- 107299386: V-type H+-transporting ATPase subunit B [K02147]
- ATP6V1C1 (107287824): V-type H+-transporting ATPase subunit C [K02148]
- ATP6V1C2 (107294778): V-type H+-transporting ATPase subunit C [K02148]
- ATP6V1D (107285844): V-type H+-transporting ATPase subunit D [K02149]
- ATP6V1E1 (107292280): V-type H+-transporting ATPase subunit E [K02150]
- ATP6V1F (107298382): V-type H+-transporting ATPase subunit F [K02151]
- ATP6V1G3 (107287604): V-type H+-transporting ATPase subunit G [K02152]
- ATP6V1G1 (107294125): V-type H+-transporting ATPase subunit G [K02152]
- ATP6V1G2 (107298254): V-type H+-transporting ATPase subunit G [K02152]
- FZD2 (107302372): frizzled-2 [K02235]
- FZD3 (107295746): frizzled-3 [K02329]
- DVL1 (107287527): segment polarity protein dishevelled homolog DVL-1 [K02353]
- DVL3 (107294971): segment polarity protein dishevelled homolog DVL-3 [K02353]
- DVL2 (107295342): segment polarity protein dishevelled homolog DVL-2 [K02353]
- FZD4 (107302945): frizzled-4 [K02354]
- FZD8 (107284016): frizzled-8 [K02375]
- FZD5 (107286159): frizzled-5 [K02375]
- FZD6 (107297647): frizzled-6 [K02376]
- FZD1 (107286840): frizzled-1 [K02432]
- 107294763: frizzled-7 [K02432]
- PIK3R2 (107282273): phosphatidylinositol 3-kinase regulatory subunit beta [K02649]
- 107283596: phosphoinositide-3-kinase regulatory subunit alpha/beta/delta [K02649]
- PIK3R1 (107286152): phosphatidylinositol 3-kinase regulatory subunit alpha isoform X1 [K02649]
- HRAS (107287923): GTPase HRas [K02833]
- FZD9 (107284704): frizzled-9 [K02842]
- FZD10 (107297629): frizzled-10 [K02842]
- 107295928: 40S ribosomal protein S6 [K02991]
- 107285827: low density lipoprotein receptor-related protein 5/6 [K03068]
- LRP6 (107286273): low-density lipoprotein receptor-related protein 6 [K03068]
- GSK3B (107286129): glycogen synthase kinase-3 beta [K03083; EC 2.7.11.26]
- SOS1 (107291909): son of sevenless homolog 1 [K03099]
- SOS2 (107296218): son of sevenless homolog 2 [K03099]
- 107296549: tumor necrosis factor superfamily, member 2 [K03156]
- 107284100: tumor necrosis factor receptor superfamily member 1A [K03158]
- WNT1 (107287780): proto-oncogene Wnt-1 [K03209]
- EIF4B (107288183): translation initiation factor 4B [K03258]
- EIF4E (107288757): translation initiation factor 4E [K03259]
- 107294984: translation initiation factor 4E [K03259]
- EIF4E2 (107302577): translation initiation factor 4E [K03259]
- SKP2 (107297968): S-phase kinase-associated protein 2 [K03875]
- GRB2 (107292723): growth factor receptor-bound protein 2 [K04364]
- BRAF (107288626): serine/threonine-protein kinase B-raf [K04365; EC 2.7.11.1]
- 107295520: RAF proto-oncogene serine/threonine-protein kinase [K04366; EC 2.7.11.1]
- MAP2K1 (107283932): dual specificity mitogen-activated protein kinase kinase 1 [K04368; EC 2.7.12.2]
- MAP2K2 (107295320): dual specificity mitogen-activated protein kinase kinase 2 [K04369; EC 2.7.12.2]
- LAMTOR3 (107298842): ragulator complex protein LAMTOR3 [K04370]
- 107282702: mitogen-activated protein kinase 1-like [K04371; EC 2.7.11.24]
- MAPK1 (107293420): mitogen-activated protein kinase 1 [K04371; EC 2.7.11.24]
- 107293871: mitogen-activated protein kinase 1 [K04371; EC 2.7.11.24]
- RPS6KA2 (107289576): ribosomal protein S6 kinase alpha-1/2/3/6 [K04373; EC 2.7.11.1]
- RPS6KA1 (107289902): ribosomal protein S6 kinase alpha-1/2/3/6 [K04373; EC 2.7.11.1]
- RPS6KA6 (107295205): ribosomal protein S6 kinase alpha-1/2/3/6 [K04373; EC 2.7.11.1]
- RPS6KA3 (107296040): ribosomal protein S6 kinase alpha-1/2/3/6 [K04373; EC 2.7.11.1]
- AKT2 (107285678): RAC-beta serine/threonine-protein kinase isoform X1 [K04456; EC 2.7.11.1]
- AKT3 (107292994): RAC-gamma serine/threonine-protein kinase [K04456; EC 2.7.11.1]
- AKT1 (107302433): RAC-alpha serine/threonine-protein kinase [K04456; EC 2.7.11.1]
- CHUK (107291445): inhibitor of nuclear factor kappa-B kinase subunit alpha [K04467; EC 2.7.11.10]
- 114923654: inhibitor of nuclear factor kappa-B kinase subunit alpha [K04467; EC 2.7.11.10]
- RHOA (107288686): transforming protein RhoA [K04513]
- 107288688: Ras homolog gene family, member A [K04513]
- 107296007: Ras homolog gene family, member A [K04513]
- INS (107294042): insulin [K04526]
- RPS6KB2 (107293632): ribosomal protein S6 kinase beta-2 [K04688; EC 2.7.11.1]
- RPS6KB1 (107298703): ribosomal protein S6 kinase beta-1 isoform X1 [K04688; EC 2.7.11.1]
- IGF1R (107290589): insulin-like growth factor 1 receptor [K05087; EC 2.7.10.1]
- IGF1 (107289460): insulin-like growth factor I [K05459]
- PDPK1 (107302608): 3-phosphoinositide-dependent protein kinase 1 [K06276; EC 2.7.11.1]
- 107291637: 4F2 cell-surface antigen heavy chain-like [K06519]
- SLC3A2 (107292430): 4F2 cell-surface antigen heavy chain [K06519]
- PRKAA2 (107286634): 5'-AMP-activated protein kinase catalytic subunit alpha-2 [K07198; EC 2.7.11.31]
- PRKAA1 (107291127): 5'-AMP-activated protein kinase catalytic subunit alpha-1 isoform X1 [K07198; EC 2.7.11.31]
- MTOR (107294607): serine/threonine-protein kinase mTOR [K07203; EC 2.7.11.1]
- RPTOR (107286684): regulatory-associated protein of mTOR isoform X1 [K07204]
- TSC1 (107296501): hamartin [K07206]
- TSC2 (107302611): tuberin [K07207]
- RHEB (107303314): GTP-binding protein Rheb [K07208]
- IKBKB (107287960): inhibitor of nuclear factor kappa-B kinase subunit beta [K07209; EC 2.7.11.10]
- STK11 (107282874): serine/threonine-protein kinase STK11 [K07298; EC 2.7.11.1]
- 107282493: GTPase KRas [K07827]
- KRAS (107295639): GTPase KRas isoform X1 [K07827]
- 107296269: GTPase KRas [K07827]
- NRAS (107284053): GTPase NRas [K07828]
- MLST8 (107297962): target of rapamycin complex subunit LST8 [K08266]
- RICTOR (107288308): rapamycin-insensitive companion of mTOR [K08267]
- ULK2 (107298520): LOW QUALITY PROTEIN: serine/threonine-protein kinase ULK2 [K08269; EC 2.7.11.1]
- 107300253: serine/threonine-protein kinase ULK2 [K08269; EC 2.7.11.1]
- DDIT4 (107288102): DNA damage-inducible transcript 4 protein [K08270]
- STRADA (107302400): STE20-related kinase adapter protein alpha [K08271]
- CAB39 (107296821): calcium binding protein 39 [K08272]
- FLCN (107289144): folliculin [K09594]
- CLIP1 (107286963): CAP-Gly domain-containing linker protein 1 [K10421]
- TELO2 (107292217): telomere length regulation protein TEL2 homolog [K11137]
- SGK1 (107289907): serum/glucocorticoid-regulated kinase 1 [K13302; EC 2.7.11.1]
- SLC7A5 (107292886): large neutral amino acids transporter small subunit 1 [K13780]
- SEC13 (107297846): protein SEC13 homolog [K14004]
- SEH1L (107288176): nucleoporin SEH1 [K14299]
- SLC38A9 (107294976): sodium-coupled neutral amino acid transporter 9 [K14995]
- 107299907: sodium-coupled neutral amino acid transporter 9 [K14995]
- RNF152 (107283576): E3 ubiquitin-protein ligase RNF152 [K15705; EC 2.3.2.27]
- LPIN3 (107287252): phosphatidate phosphatase LPIN3 [K15728; EC 3.1.3.4]
- LPIN1 (107291720): phosphatidate phosphatase LPIN1 [K15728; EC 3.1.3.4]
- LPIN2 (107294001): phosphatidate phosphatase LPIN2 [K15728; EC 3.1.3.4]
- IRS1 (107286667): insulin receptor substrate 1 [K16172]
- 107282550: proline-rich AKT1 substrate 1 [K16184]
- 107298507: proline-rich AKT1 substrate 1 [K16184]
- 107303206: Ras-related GTP-binding protein A/B [K16185]
- RRAGC (107283689): ras-related GTP-binding protein C [K16186]
- RRAGD (107296170): ras-related GTP-binding protein D isoform X1 [K16186]
- LAMTOR5 (107286257): ragulator complex protein LAMTOR5 [K16344]
- STRADB (107296972): STE20-related kinase adapter protein beta [K17532]
- PRKCB (107285104): protein kinase C beta type [K19662; EC 2.7.11.13]
- 107282442: classical protein kinase C gamma type [K19663; EC 2.7.11.13]
- 107288141: classical protein kinase C gamma type [K19663; EC 2.7.11.13]
- GRB10 (107287641): growth factor receptor-bound protein 10 [K20064]
- SESN2 (107287451): sestrin 2 [K20394]
- 107291508: TBC1 domain family member 7 [K20396]
- LAMTOR1 (107300792): ragulator complex protein LAMTOR1 [K20397]
- LAMTOR2 (107290914): ragulator complex protein LAMTOR2 [K20398]
- LAMTOR4 (107285037): ragulator complex protein LAMTOR4 [K20399]
- FNIP1 (107289489): folliculin-interacting protein 1 [K20400]
- FNIP2 (107286041): folliculin-interacting protein 2 [K20401]
- DEPTOR (107295010): DEP domain-containing mTOR-interacting protein [K20402]
- 107298406: DEP domain-containing mTOR-interacting protein [K20402]
- TTI1 (107299774): TELO2-interacting protein 1 homolog [K20403]
- DEPDC5 (107299811): SEA/GATOR complex protein SEA1/DEPDC5 [K20404]
- NPRL2 (107288714): nitrogen permease regulator 2 [K20405]
- NPRL3 (107283972): nitrogen permease regulator 3 [K20406]
- MIOS (107283660): SEA/GATOR complex protein SEA4/MIOS [K20407]
- WDR24 (107290396): SEA/GATOR complex protein SEA2/WDR24 [K20408]
- WDR59 (107287374): SEA/GATOR complex protein SEA3/WDR59 [K20409]
- PRR5L (107293339): proline-rich protein 5 [K20411]
- PRR5 (107294775): proline-rich protein 5 [K20411]
- 107301136: proline-rich protein 5 [K20411]
- ULK1 (107299178): serine/threonine-protein kinase ULK1 [K21357; EC 2.7.11.1]
- CASTOR1 (107288791): cytosolic arginine sensor for mTORC1 subunit 1 [K23080]
- CASTOR2 (107294003): cytosolic arginine sensor for mTORC1 subunit 2 [K23081]

The pathway described above: mTOR signaling pathway - Protobothrops mucrosquamatus (Taiwan habu)
KEGG pathway pmur04150
Class: Environmental Information Processing > Signal transduction
